Pathway: Pentose and glucuronate interconversions - Corynebacterium casei
KEGG pathway ccg00040
Organism: Corynebacterium casei (Prokaryotes > Bacteria > Actinomycetota > Corynebacterium)
Projected from a reference pathway through KEGG orthologs, so not all of it need apply to this organism.
Class: Metabolism > Carbohydrate metabolism

Reactions
  UDP-glucose <=> UDP-glucuronate. UDP-glucose + H2O + 2 NAD+ <=> UDP-glucuronate + 2 NADH + 2 H+ (R00286, EC 1.1.1.22). Catalysed by UDPglucose 6-dehydrogenase: CCASEI_13015.
  D-Xylulose <=> D-Xylulose 5-phosphate. ATP + D-Xylulose <=> ADP + D-Xylulose 5-phosphate (R01639, EC 2.7.1.17). Catalysed by xylulokinase: CCASEI_05595.
  D-Glucose 1-phosphate => UDP-glucose. UTP + D-Glucose 1-phosphate <=> Diphosphate + UDP-glucose (R00289, EC 2.7.7.9). Catalysed by UTP--glucose-1-phosphate uridylyltransferase: CCASEI_04785, CCASEI_10015.
  D-Ribulose 5-phosphate <=> D-Xylulose 5-phosphate (R01529, EC 5.1.3.1). Catalysed by ribulose-phosphate 3-epimerase: CCASEI_07555.

Compounds on the reference map, across all species
Pyruvate; 2-Oxoglutarate; UDP-glucose; D-Glucose 1-phosphate; Glycerone phosphate; Glycerol; UDP-glucuronate; D-Xylose; D-Glucuronate; D-Ribulose 5-phosphate; 2-Dehydro-3-deoxy-D-gluconate; D-Arabinose; D-Xylulose 5-phosphate; L-Arabinose; Glycolaldehyde; D-Ribulose; D-Xylulose; L-Xylulose; D-Galacturonate; Xylitol; 2,5-Dioxopentanoate; Pectate; Ribitol; D-Lyxose; D-Xylonate; L-Ribulose; D-Mannonate; L-Arabitol; D-Tagaturonate; 3-Dehydro-L-gulonate; Pectin; CDP-ribitol; L-Gulonate; D-Altronate; D-Fructuronate; D-Ribitol 5-phosphate; L-Ribulose 5-phosphate; L-Lyxose; D-Arabitol; D-Xylonolactone; Digalacturonate; L-Glyceraldehyde; D-Xylono-1,4-lactone; beta-D-Glucuronoside; L-Xylulose 5-phosphate; 2-Dehydro-3-deoxy-D-xylonate; 5-Dehydro-4-deoxy-D-glucuronate; (4S)-4,6-Dihydroxy-2,5-dioxohexanoate; (4R,5S)-4,5,6-Trihydroxy-2,3-dioxohexanoate; D-Glucuronate 1-phosphate; L-Xylonate; L-Lyxonate; 4-(4-Deoxy-alpha-D-gluc-4-enuronosyl)-D-galacturonate; L-Xylulose 1-phosphate; 3-Dehydro-L-gulonate 6-phosphate; L-Galactonate; 2-Dehydro-3-deoxy-L-galactonate; D-Ribulose 1-phosphate; 4-Deoxy-L-threo-hex-4-enopyranuronate

Related pathways
  Glycolysis / Gluconeogenesis; Citrate cycle (TCA cycle); Pentose phosphate pathway; Galactose metabolism; Ascorbate and aldarate metabolism; Starch and sucrose metabolism; Amino sugar and nucleotide sugar metabolism; Glycerolipid metabolism; Inositol phosphate metabolism; Riboflavin metabolism
